Subunit: ARMC6
Organism: Homo sapiens

Predicted complexes listed under this subunit:
1. SYNGR3, ARMC6 [hu.MAP3]
2. SYNGR3, ARMC6, SLC39A9 [hu.MAP3]